# Cyanoamino acid metabolism - Kurthia sp. 11kri321
KEGG pathway kur00460
Organism: Kurthia sp. 11kri321 (Prokaryotes > Bacteria > Bacilli > Kurthia)
The steps and any description are KEGG's general ones. This genome's genes are matched to them by orthology.
Class: Metabolism > Metabolism of other amino acids

[Reactions]
* L-Asparagine => L-Aspartate. L-Asparagine + H2O <=> L-Aspartate + Ammonia (R00485, EC 3.5.1.1). Catalysed by L-asparaginase: ASO14_1996.
* Glycine <=> L-Serine. 5,10-Methylenetetrahydrofolate + Glycine + H2O <=> Tetrahydrofolate + L-Serine (R00945, EC 2.1.2.1). Catalysed by glycine hydroxymethyltransferase: ASO14_2532.
